A pathway in Rattus norvegicus.

Interactions:
- Htt inhibits Egf
- Htt stimulates Glutamate
- Htt inhibits Bdnf
- Htt stimulates (Mapk1, MAPK3)
- Egf leads to Egfr
- Egfr leads to AABR07039356.1 (Hrasl1)
- AABR07039356.1 (Hrasl1) leads to Raf1
- Raf1 leads to (Map2k1, Map2k2)
- (Map2k1, Map2k2) leads to (Mapk1, MAPK3)
- (Mapk1, MAPK3) leads to Rps6ka5
- (Mapk1, MAPK3) leads to (Creb1, Elk1)
- (Mapk1, MAPK3) leads to (Casp7, Casp3)
- Glutamate leads to Grm1
- Grm1 leads to Raf1
- Bdnf leads to Ntrk2
- Ntrk2 leads to AABR07039356.1 (Hrasl1)

Genes and proteins (17): Creb1, Casp7, Hrasl1, Casp3, Ntrk2, Rps6ka5, Grm1, Elk1, Mapk1, Bdnf, Htt, Egf, Egfr, Raf1, Map2k1, Map2k2, MAPK3

Metabolites: Glutamate (HMDB0000148)

This is the pathway: ERK pathway in Huntington's disease
Organism: Rattus norvegicus. WikiPathways WP3853.
This pathway was inferred from Homo sapiens pathway WP3853.gpml (WP3853_r141601) with a 100.0% conversion rate.
Classified as: Huntington's disease; Huntington's disease pathway; signaling pathway; disease pathway

This ERK pathway is implicated in Huntington's disease. The ligands BDNF, EGF, and Glu bind to their respective receptors (TrkB, EGFR, mGluR) and start a signal transduction pathway starting with RAS and RAF1, which leads to the stimulation of MEK then ERK. ERK promotes function of MSK1 (a downstream kinase), ElK1 and CREB (transcription factors), and caspases 3/7 (apoptotic molecules). These downstream targets are implicated in producing the effects of Huntington's disease at the cellular level. This pathway is based on Figure 1 from Bodai et al.

Proteins on this pathway have targeted assays available via the CPTAC Assay Portal

Diagram labels: Ligands; Receptors; Signal transducers; Downstream targets; Downstream kinases; Transcription factors; Apoptotic molecules
Notes on components:
- Htt: mutant Huntingtin
References:
- Bodai L et al. (2012) A novel target for Huntington's disease: ERK at the crossroads of signaling. The ERK signaling pathway is implicated in Huntington's disease and its upregulation ameliorates pathology. Bioessays. PMID 22334892